Terpenoid backbone biosynthesis - Aggregatibacter segnis
KEGG pathway aseg00900
Organism: Aggregatibacter segnis (Prokaryotes > Bacteria > other Gammaproteobacteria > Aggregatibacter)
Genes are placed on KEGG's reference pathway by orthology. The organism may not use every step.
Class: Metabolism > Metabolism of terpenoids and polyketides

Terpenoids, also known as isoprenoids, are a large class of natural products consisting of isoprene (C5) units. There are two biosynthetic pathways, the mevalonate pathway and the non-mevalonate pathway or the MEP/DOXP pathway, for the terpenoid building blocks: isopentenyl diphosphate (IPP) and dimethylallyl diphosphate (DMAPP). The action of prenyltransferases then generates higher-order building blocks: geranyl diphosphate (GPP), farsenyl diphosphate (FPP), and geranylgeranyl diphosphate (GGPP), which are the precursors of monoterpenoids (C10), sesquiterpenoids (C15), and diterpenoids (C20), respectively. Condensation of these building blocks gives rise to the precursors of sterols (C30) and carotenoids (C40). The MEP/DOXP pathway is absent in higher animals and fungi, but in green plants the MEP/DOXP and mevalonate pathways co-exist in separate cellular compartments. The MEP/DOXP pathway, operating in the plastids, is responsible for the formation of essential oil monoterpenes and linalyl acetate, some sesquiterpenes, diterpenes, and carotenoids and phytol. The mevalonate pathway, operating in the cytosol, gives rise to triterpenes, sterols, and most sesquiterpenes.

C5 isoprenoid biosynthesis, non-mevalonate pathway (module M00096, partly present):
Step 1: D-Glyceraldehyde 3-phosphate + Pyruvate <=> 1-Deoxy-D-xylulose 5-phosphate. Pyruvate + D-Glyceraldehyde 3-phosphate <=> 1-Deoxy-D-xylulose 5-phosphate + CO2 (R05636, EC 2.2.1.7). Catalysed by 1-deoxy-D-xylulose-5-phosphate synthase: dxs (NCTC10977_01360).
Step 2: 1-Deoxy-D-xylulose 5-phosphate => 2-C-Methyl-D-erythritol 4-phosphate. 2-C-Methyl-D-erythritol 4-phosphate + NADP+ <=> 1-Deoxy-D-xylulose 5-phosphate + NADPH + H+ (R05688, EC 1.1.1.267). Catalysed by 1-deoxy-D-xylulose-5-phosphate reductoisomerase: dxr (NCTC10977_00771).
Step 3: 2-C-Methyl-D-erythritol 4-phosphate => 4-(Cytidine 5'-diphospho)-2-C-methyl-D-erythritol. 2-C-Methyl-D-erythritol 4-phosphate + CTP <=> 4-(Cytidine 5'-diphospho)-2-C-methyl-D-erythritol + Diphosphate (R05633, EC 2.7.7.60). Catalysed by 2-C-methyl-D-erythritol 4-phosphate cytidylyltransferase: ispD (NCTC10977_00426).
Step 4: 4-(Cytidine 5'-diphospho)-2-C-methyl-D-erythritol => 2-Phospho-4-(cytidine 5'-diphospho)-2-C-methyl-D-erythritol. 4-(Cytidine 5'-diphospho)-2-C-methyl-D-erythritol + ATP <=> 2-Phospho-4-(cytidine 5'-diphospho)-2-C-methyl-D-erythritol + ADP (R05634, EC 2.7.1.148). Catalysed by 4-diphosphocytidyl-2-C-methyl-D-erythritol kinase: ispE (NCTC10977_01073).
Step 5: 2-Phospho-4-(cytidine 5'-diphospho)-2-C-methyl-D-erythritol => 2-C-Methyl-D-erythritol 2,4-cyclodiphosphate. 2-Phospho-4-(cytidine 5'-diphospho)-2-C-methyl-D-erythritol <=> 2-C-Methyl-D-erythritol 2,4-cyclodiphosphate + CMP (R05637, EC 4.6.1.12). Catalysed by 2-C-methyl-D-erythritol 2,4-cyclodiphosphate synthase: ispF (NCTC10977_00427).
Step 6: 2-C-Methyl-D-erythritol 2,4-cyclodiphosphate => 1-Hydroxy-2-methyl-2-butenyl 4-diphosphate. 2-C-Methyl-D-erythritol 2,4-cyclodiphosphate + 2 Reduced ferredoxin <=> 1-Hydroxy-2-methyl-2-butenyl 4-diphosphate + H2O + 2 Oxidized ferredoxin (R08689, EC 1.17.7.1). Catalysed by (E)-4-hydroxy-3-methylbut-2-enyl-diphosphate synthase: ispG (NCTC10977_00097). Alternatively: 1-Hydroxy-2-methyl-2-butenyl 4-diphosphate + H2O + Oxidized flavodoxin <=> 2-C-Methyl-D-erythritol 2,4-cyclodiphosphate + Reduced flavodoxin (R10859, EC 1.17.7.3). Catalysed by (E)-4-hydroxy-3-methylbut-2-enyl-diphosphate synthase: ispG.
Step 7: 1-Hydroxy-2-methyl-2-butenyl 4-diphosphate => Isopentenyl diphosphate. 1-Hydroxy-2-methyl-2-butenyl 4-diphosphate + 2 Reduced ferredoxin + 2 H+ <=> Isopentenyl diphosphate + 2 Oxidized ferredoxin + H2O (R05884, EC 1.17.7.4). Catalysed by 4-hydroxy-3-methylbut-2-en-1-yl diphosphate reductase: ispH (NCTC10977_00103).
Step 8: Isopentenyl diphosphate <=> Dimethylallyl diphosphate. Reaction R01123. No gene is listed for this step.

C10-C20 isoprenoid biosynthesis, bacteria (module M00364, partly present):
Step 1: Dimethylallyl diphosphate + Isopentenyl diphosphate => Geranyl diphosphate. Dimethylallyl diphosphate + Isopentenyl diphosphate <=> Diphosphate + Geranyl diphosphate (R01658, EC 2.5.1.1). Catalysed by farnesyl diphosphate synthase: ispA (NCTC10977_01361).
Step 2: Geranyl diphosphate + Isopentenyl diphosphate => trans,trans-Farnesyl diphosphate. Geranyl diphosphate + Isopentenyl diphosphate <=> Diphosphate + trans,trans-Farnesyl diphosphate (R02003, EC 2.5.1.10). Catalysed by farnesyl diphosphate synthase: ispA.
Step 3: trans,trans-Farnesyl diphosphate + Isopentenyl diphosphate => Geranylgeranyl diphosphate. Reaction R02061. No gene is listed for this step.

Further reactions:
- 1-Hydroxy-2-methyl-2-butenyl 4-diphosphate => Dimethylallyl diphosphate. Dimethylallyl diphosphate + 2 Oxidized ferredoxin + H2O <=> 1-Hydroxy-2-methyl-2-butenyl 4-diphosphate + 2 Reduced ferredoxin + 2 H+ (R08210, EC 1.17.7.4). Catalysed by 4-hydroxy-3-methylbut-2-en-1-yl diphosphate reductase: ispH.
- trans,trans-Farnesyl diphosphate => di-trans,poly-cis-Undecaprenyl diphosphate. trans,trans-Farnesyl diphosphate + 8 Isopentenyl diphosphate <=> di-trans,poly-cis-Undecaprenyl diphosphate + 8 Diphosphate (R06447, EC 2.5.1.31). Catalysed by undecaprenyl diphosphate synthase: uppS (NCTC10977_00772).
- trans,trans-Farnesyl diphosphate => all-trans-Octaprenyl diphosphate. trans,trans-Farnesyl diphosphate + 5 Isopentenyl diphosphate <=> all-trans-Octaprenyl diphosphate + 5 Diphosphate (R09248, EC 2.5.1.90). Catalysed by octaprenyl-diphosphate synthase: ispB (NCTC10977_01896).
